Glycogen metabolism in Ictidomys tridecemlineatus

Class: Glycan biosynthesis. Proteins placed by automatic annotation (unreviewed entries).

Other members. Genes: Phkb (I3MAB5), Phka1 (I3MBR8), Phka2 (I3MLX8)
